Phytohormone action > gibberellin > modification and degradation
Triticum dicoccoides, MapMan bin assignment (PLAZA 5.0)

Identifier: 11.6.3
Parent bin: Phytohormone action > gibberellin
Child terms with annotated genes: Phytohormone action > gibberellin > modification and degradation > gibberellin modification enzyme (ELA) (10); Phytohormone action > gibberellin > modification and degradation > gibberellin-A12 hydration enzyme (GAS2) (4); Phytohormone action > gibberellin > modification and degradation > gibberellin 2-oxidase (Ga2-Ox) (14)

Phytohormone action > gibberellin > modification and degradation > gibberellin modification enzyme (ELA) (10):
- TRIDC2BG015140
- LOC119308451 (cytochrome P450 714C2-like)
- TRIDC1AG044990
- TRIDC4BG031280
- LOC119285592 (cytochrome P450 714B3-like)
- LOC119300931 (cytochrome P450 714C2-like)
- TRIDC1BG050990
- LOC119286472 (cytochrome P450 714C3-like)
- LOC119367620 (cytochrome P450 714D1-like)
- TRIDC2AG012350

Phytohormone action > gibberellin > modification and degradation > gibberellin-A12 hydration enzyme (GAS2) (4):
TRIDC4AG047300 TRIDC7BG029280 TRIDC7AG037180 LOC119294463

Phytohormone action > gibberellin > modification and degradation > gibberellin 2-oxidase (Ga2-Ox) (14):
LOC119269036 LOC119277029 LOC119329584 LOC119333805 LOC119348987 LOC119350858 LOC119368660 TRIDC1AG049620 TRIDC1AG057770 TRIDC1AG057780 TRIDC1BG066510 TRIDC1BG066520 TRIDC3AG018090 TRIDC3BG023820
